# Nicotinate and nicotinamide metabolism - Brucella canis ATCC 23365
KEGG pathway bcs00760
Organism: Brucella canis ATCC 23365 (Prokaryotes > Bacteria > Alphaproteobacteria > Brucella)
Projected from a reference pathway through KEGG orthologs, so not all of it need apply to this organism.
Class: Metabolism > Metabolism of cofactors and vitamins

## Reactions
Nicotinate D-ribonucleotide <=> Deamino-NAD+. ATP + Nicotinate D-ribonucleotide <=> Diphosphate + Deamino-NAD+ (R03005, EC 2.7.7.18). Catalysed by nicotinate-nucleotide adenylyltransferase: nadD (BCAN_A1880).
Deamino-NAD+ => NAD+. ATP + Deamino-NAD+ + Ammonia <=> AMP + Diphosphate + NAD+ (R00189, EC 6.3.1.5). Catalysed by NAD+ synthase: nadE (BCAN_A1030).
Succinate semialdehyde => Succinate. Succinate semialdehyde + NAD+ + H2O <=> Succinate + NADH + H+ (R00713, EC 1.2.1.16). Catalysed by succinate-semialdehyde dehydrogenase / glutarate-semialdehyde dehydrogenase: BCAN_A1683, BCAN_B0402, BCAN_B1099.
Succinate semialdehyde => Succinate. Succinate semialdehyde + NADP+ + H2O <=> Succinate + NADPH + H+ (R00714, EC 1.2.1.16, 1.2.1.79). Catalysed by succinate-semialdehyde dehydrogenase / glutarate-semialdehyde dehydrogenase: BCAN_A1683, BCAN_B0402, BCAN_B1099.
Nicotinate D-ribonucleotide <=> Nicotinate. Nicotinate D-ribonucleotide + Diphosphate + ADP + Orthophosphate <=> Nicotinate + 5-Phospho-alpha-D-ribose 1-diphosphate + ATP + H2O + H+ (R01724, EC 6.3.4.21). Catalysed by nicotinate phosphoribosyltransferase: pncB (BCAN_A0115).
Nicotinate D-ribonucleotide => Nicotinate D-ribonucleoside. Nicotinate D-ribonucleotide + H2O <=> Nicotinate D-ribonucleoside + Orthophosphate (R03346, EC 3.1.3.5). Catalysed by 5'/3'-nucleotidase: surE (BCAN_A0900).
Deamino-NAD+ => Nicotinate D-ribonucleotide. Deamino-NAD+ + H2O <=> AMP + Nicotinate D-ribonucleotide (R03004, EC 3.6.1.22, 3.6.1.9). Catalysed by NAD+ diphosphatase: BCAN_A0038; nucleoside triphosphate diphosphatase: BCAN_A1082.
Nicotinamide => Nicotinate. Nicotinamide + H2O <=> Nicotinate + Ammonia (R01268, EC 3.5.1.19). Catalysed by nicotinamidase/pyrazinamidase: BCAN_A1499.
NAD+ => Nicotinamide D-ribonucleotide. NAD+ + H2O <=> AMP + Nicotinamide D-ribonucleotide (R00103, EC 3.6.1.22, 3.6.1.9). Catalysed by NAD+ diphosphatase: BCAN_A0038; nucleoside triphosphate diphosphatase: BCAN_A1082.
Nicotinamide D-ribonucleotide <=> NAD+. ATP + Nicotinamide D-ribonucleotide <=> Diphosphate + NAD+ (R00137, EC 2.7.7.18). Catalysed by nicotinate-nucleotide adenylyltransferase: nadD.
NAD+ => NADP+. ATP + NAD+ <=> ADP + NADP+ (R00104, EC 2.7.1.23). Catalysed by NAD+ kinase: ppnK (BCAN_A0949).
NAD+ <=> NADP+. NADPH + NAD+ + H+ <=> NADP+ + NADH + H+ (R13176, EC 7.1.1.1). Catalysed by proton-translocating NAD(P)+ transhydrogenase subunit alpha: BCAN_B0993, BCAN_B0994; proton-translocating NAD(P)+ transhydrogenase subunit beta: BCAN_B0992.
Nicotinamide D-ribonucleotide => Nicotinate D-ribonucleotide. Nicotinamide D-ribonucleotide + H2O <=> Nicotinate D-ribonucleotide + Ammonia (R02322, EC 3.5.1.42). Catalysed by nicotinamide-nucleotide amidase: BCAN_A1140.
Nicotinamide D-ribonucleotide => Nicotinamide-beta-riboside. Nicotinamide D-ribonucleotide + H2O <=> Nicotinamide-beta-riboside + Orthophosphate (R02323, EC 3.1.3.5). Catalysed by 5'/3'-nucleotidase: surE.
